Pentose phosphate pathway - Limnospira indica
KEGG pathway lix00030
Organism: Limnospira indica (Prokaryotes > Bacteria > Cyanobacteriota > Limnospira)
The steps and any description are KEGG's general ones. This genome's genes are matched to them by orthology.
Only part of this genome's gene assignments is listed here.
Class: Metabolism > Carbohydrate metabolism

Pentose phosphate pathway, non-oxidative phase, fructose-6P => ribose-5P (module M00007, complete in this genome):
Step 1: D-Fructose 6-phosphate + D-Glyceraldehyde 3-phosphate <=> D-Erythrose 4-phosphate + D-Xylulose 5-phosphate (R01067, EC 2.2.1.1). Catalysed by transketolase: tkt (H2674_04480).
Step 2: D-Erythrose 4-phosphate + D-Fructose 6-phosphate <=> Sedoheptulose 7-phosphate + D-Glyceraldehyde 3-phosphate. Reaction R08575.
Step 3: Sedoheptulose 7-phosphate + D-Glyceraldehyde 3-phosphate <=> D-Ribose 5-phosphate + D-Xylulose 5-phosphate (R01641, EC 2.2.1.1). Catalysed by transketolase: tkt.
Step 4: D-Xylulose 5-phosphate <=> D-Ribulose 5-phosphate. Reaction R01529.
Step 5: D-Ribulose 5-phosphate <=> D-Ribose 5-phosphate. D-Ribose 5-phosphate <=> D-Ribulose 5-phosphate (R01056, EC 5.3.1.6). Catalysed by ribose 5-phosphate isomerase A: rpiA (H2674_03255).

Pentose phosphate pathway (Pentose phosphate cycle) (module M00004, partly present):
Step 1: beta-D-Glucose 6-phosphate => D-Glucono-1,5-lactone 6-phosphate. Reaction R02736 or R10907.
Step 2: D-Glucono-1,5-lactone 6-phosphate => 6-Phospho-D-gluconate. D-Glucono-1,5-lactone 6-phosphate + H2O <=> 6-Phospho-D-gluconate (R02035, EC 3.1.1.31). Catalysed by 6-phosphogluconolactonase: pgl (H2674_21475).
Step 3: 6-Phospho-D-gluconate => D-Ribulose 5-phosphate. 6-Phospho-D-gluconate + NADP+ <=> D-Ribulose 5-phosphate + CO2 + NADPH + H+ (R01528, EC 1.1.1.44). Catalysed by 6-phosphogluconate dehydrogenase: gnd (H2674_10000). Alternatively: 6-Phospho-D-gluconate + NAD+ <=> D-Ribulose 5-phosphate + CO2 + NADH + H+ (R10221, EC 1.1.1.343). Catalysed by 6-phosphogluconate dehydrogenase: gnd.
Step 4: D-Ribulose 5-phosphate <=> D-Xylulose 5-phosphate. Reaction R01529.
Step 5: From the product of step 3: D-Ribulose 5-phosphate <=> D-Ribose 5-phosphate. Reaction R01056 (rpiA), as in step 5 of module M00007.
Step 6: D-Ribose 5-phosphate + D-Xylulose 5-phosphate <=> Sedoheptulose 7-phosphate + D-Glyceraldehyde 3-phosphate. Reaction R01641 (tkt), as in step 3 of module M00007.
Step 7: Sedoheptulose 7-phosphate + D-Glyceraldehyde 3-phosphate <=> D-Erythrose 4-phosphate + D-Fructose 6-phosphate. Reaction R08575.
Step 8: D-Erythrose 4-phosphate + D-Xylulose 5-phosphate <=> D-Fructose 6-phosphate + D-Glyceraldehyde 3-phosphate. Reaction R01067 (tkt), as in step 1 of module M00007.
Step 9: D-Fructose 6-phosphate <=> alpha-D-Glucose 6-phosphate. Reaction R13199.
Step 10: alpha-D-Glucose 6-phosphate <=> beta-D-Glucose 6-phosphate. Reaction R02739.

Further reactions:
D-Fructose 1,6-bisphosphate <=> D-Glyceraldehyde 3-phosphate. D-Fructose 1,6-bisphosphate <=> Glycerone phosphate + D-Glyceraldehyde 3-phosphate (R01068, EC 4.1.2.13). Catalysed by fructose-bisphosphate aldolase, class II: fba (H2674_20380).
D-Xylulose 5-phosphate => D-Glyceraldehyde 3-phosphate. D-Xylulose 5-phosphate + Orthophosphate <=> Acetyl phosphate + D-Glyceraldehyde 3-phosphate + H2O (R01621, EC 4.1.2.9). Catalysed by xylulose-5-phosphate/fructose-6-phosphate phosphoketolase: H2674_20640.
D-Fructose 1,6-bisphosphate => D-Fructose 6-phosphate. D-Fructose 1,6-bisphosphate + H2O <=> D-Fructose 6-phosphate + Orthophosphate (R00762, EC 3.1.3.11). Catalysed by fructose-1,6-bisphosphatase I: fbp (H2674_27280); fructose-1,6-bisphosphatase II / sedoheptulose-1,7-bisphosphatase: glpX (H2674_03505).
D-Ribose <=> D-Ribose 5-phosphate. ATP + D-Ribose <=> ADP + D-Ribose 5-phosphate (R01051, EC 2.7.1.15). Catalysed by ribokinase: rbsK (H2674_15960).
alpha-D-Ribose 1-phosphate <=> D-Ribose 5-phosphate (R01057, EC 5.4.2.2). Catalysed by phosphoglucomutase: pgm (H2674_11990).
2-Deoxy-D-ribose 5-phosphate <=> D-Glyceraldehyde 3-phosphate. 2-Deoxy-D-ribose 5-phosphate <=> D-Glyceraldehyde 3-phosphate + Acetaldehyde (R01066, EC 4.1.2.4). Catalysed by deoxyribose-phosphate aldolase: deoC (H2674_26595).
Deoxyribose <=> 2-Deoxy-D-ribose 5-phosphate. 2-Deoxy-D-ribose 5-phosphate + ADP <=> Deoxyribose + ATP (R02750, EC 2.7.1.15). Catalysed by ribokinase: rbsK.

Modules complete in this genome:
Pentose phosphate pathway, non-oxidative phase, fructose-6P => ribose-5P (M00007)
